Organism: Candidatus Pantoea soli. Proteins placed by automatic annotation (unreviewed entries).

Sub-pathway: 2-hydroxy-3-oxobutyl phosphate from D-ribulose 5-phosphate
Step 1 of 1: 3,4-dihydroxy-2-butanone-4-phosphate synthase (EC 4.1.99.12). Genes: ribB (D8B20_14765, A0A518XFS1)
  D-ribulose 5-phosphate = (2S)-2-hydroxy-3-oxobutyl phosphate + formate + H(+) [RHEA:18457]

Sub-pathway: 5-amino-6-(D-ribitylamino)uracil from GTP
Step 1 of 4: GTP cyclohydrolase II (EC 3.5.4.25). Genes: ribA (D8B20_09120, A0A518XD90)
  GTP + 4 H2O = 2,5-diamino-6-hydroxy-4-(5-phosphoribosylamino)-pyrimidine + formate + 2 phosphate + 3 H(+) [RHEA:23704]
Step 2 of 4: diaminohydroxyphosphoribosylaminopyrimidine deaminase (EC 3.5.4.26); 5-amino-6-(5-phosphoribosylamino)uracil reductase (EC 1.1.1.193). Genes: ribD (D8B20_04440, A0A518XAH6)
  2,5-diamino-6-hydroxy-4-(5-phosphoribosylamino)-pyrimidine + H2O + H(+) = 5-amino-6-(5-phospho-D-ribosylamino)uracil + NH4(+) [RHEA:21868]
  5-amino-6-(5-phospho-D-ribitylamino)uracil + NADP(+) = 5-amino-6-(5-phospho-D-ribosylamino)uracil + NADPH + H(+) [RHEA:17845]

Sub-pathway: riboflavin from 2-hydroxy-3-oxobutyl phosphate and 5-amino-6-(D-ribitylamino)uracil
Step 1 of 2: 6,7-dimethyl-8-ribityllumazine synthase (EC 2.5.1.78). Genes: ribH (D8B20_04445, A0A518XAG8), ribH (D8B20_19160, A0A518XIL6)
  (2S)-2-hydroxy-3-oxobutyl phosphate + 5-amino-6-(D-ribitylamino)uracil = 6,7-dimethyl-8-(1-D-ribityl)lumazine + phosphate + 2 H2O + H(+) [RHEA:26152]
Step 2 of 2: riboflavin synthase (EC 2.5.1.9). Genes: D8B20_07750 (A0A518XC83)
  2 6,7-dimethyl-8-(1-D-ribityl)lumazine + H(+) = 5-amino-6-(D-ribitylamino)uracil + riboflavin [RHEA:20772]

Pathway: riboflavin biosynthesis (cofactor biosynthesis) in Candidatus Pantoea soli.
